Organism: Homo sapiens

Components:
ANKRD26 (Ankyrin repeat domain-containing protein 26, UniProt Q9UPS8)
CEP164 (Centrosomal protein of 164 kDa, UniProt Q9UPV0)

hu.MAP: huMAP3_08758.1
Evidence: machine learning method evidence used in automatic assertion (ECO:0008004)

Complex: Predicted complex ANKRD26-CEP164
Complex Portal accession: CPX-20886